Carbon fixation in photosynthetic organisms - Deinococcus sonorensis
KEGG pathway dsc00710
Organism: Deinococcus sonorensis (Prokaryotes > Bacteria > Deinococcota > Deinococcus)
Genes are placed on KEGG's reference pathway by orthology. The organism may not use every step.
Only part of this genome's gene assignments is listed here.
Class: Metabolism > Energy metabolism

CAM (Crassulacean acid metabolism), dark (module M00168, complete in this genome)
1. Phosphoenolpyruvate + CO2 => Oxaloacetate. Orthophosphate + Oxaloacetate <=> H2O + Phosphoenolpyruvate + CO2 (R00345, EC 4.1.1.31). Catalysed by phosphoenolpyruvate carboxylase: ABOD76_05590.
2. Oxaloacetate => (S)-Malate. (S)-Malate + NAD+ <=> Oxaloacetate + NADH + H+ (R00342, EC 1.1.1.37). Catalysed by malate dehydrogenase: ABOD76_12300.

Reductive pentose phosphate cycle (Calvin cycle) (module M00165, partly present)
1. CO2 + D-Ribulose 1,5-bisphosphate => 3-Phospho-D-glycerate. Reaction R00024.
2. 3-Phospho-D-glycerate => 3-Phospho-D-glyceroyl phosphate. Reaction R01512.
3. 3-Phospho-D-glyceroyl phosphate => D-Glyceraldehyde 3-phosphate. D-Glyceraldehyde 3-phosphate + Orthophosphate + NAD+ <=> 3-Phospho-D-glyceroyl phosphate + NADH + H+ (R01061, EC 1.2.1.12). Catalysed by glyceraldehyde 3-phosphate dehydrogenase (phosphorylating): gap (ABOD76_17865).
4. D-Glyceraldehyde 3-phosphate <=> Glycerone phosphate (R01015, EC 5.3.1.1). Catalysed by triosephosphate isomerase (TIM): tpiA (ABOD76_17875).
5. D-Glyceraldehyde 3-phosphate + Glycerone phosphate => D-Fructose 1,6-bisphosphate. D-Fructose 1,6-bisphosphate <=> Glycerone phosphate + D-Glyceraldehyde 3-phosphate (R01068, EC 4.1.2.13). Catalysed by fructose-bisphosphate aldolase, class II: ABOD76_21085.
6. D-Fructose 1,6-bisphosphate => D-Fructose 6-phosphate. D-Fructose 1,6-bisphosphate + H2O <=> D-Fructose 6-phosphate + Orthophosphate (R00762, EC 3.1.3.11). Catalysed by fructose-1,6-bisphosphatase II: glpX (ABOD76_05835).
7. D-Fructose 6-phosphate + D-Glyceraldehyde 3-phosphate <=> D-Erythrose 4-phosphate + D-Xylulose 5-phosphate (R01067, EC 2.2.1.1). Catalysed by transketolase: tkt (ABOD76_09870).
8. D-Erythrose 4-phosphate + Glycerone phosphate => Sedoheptulose 1,7-bisphosphate. Sedoheptulose 1,7-bisphosphate <=> Glycerone phosphate + D-Erythrose 4-phosphate (R01829, EC 4.1.2.13). Catalysed by fructose-bisphosphate aldolase, class II: ABOD76_21085.
9. From the product of step 7: D-Erythrose 4-phosphate + D-Fructose 6-phosphate => Sedoheptulose 7-phosphate + D-Glyceraldehyde 3-phosphate. Sedoheptulose 7-phosphate + D-Glyceraldehyde 3-phosphate <=> D-Erythrose 4-phosphate + D-Fructose 6-phosphate (R08575, EC 2.2.1.2). Catalysed by transaldolase: tal (ABOD76_07875), tal (ABOD76_18485).
10. From the product of step 8: Sedoheptulose 1,7-bisphosphate => Sedoheptulose 7-phosphate. Reaction R01845.
11. Sedoheptulose 7-phosphate + D-Glyceraldehyde 3-phosphate <=> D-Ribose 5-phosphate + D-Xylulose 5-phosphate (R01641, EC 2.2.1.1). Catalysed by transketolase: tkt.
12. D-Ribose 5-phosphate <=> D-Ribulose 5-phosphate (R01056, EC 5.3.1.6). Catalysed by ribose 5-phosphate isomerase A: rpiA (ABOD76_17930).
13. From the product of step 11: D-Xylulose 5-phosphate => D-Ribulose 5-phosphate. D-Ribulose 5-phosphate <=> D-Xylulose 5-phosphate (R01529, EC 5.1.3.1). Catalysed by ribulose-phosphate 3-epimerase: rpe (ABOD76_18730).
14. D-Ribulose 5-phosphate => D-Ribulose 1,5-bisphosphate. Reaction R01523.

Further reactions
* Oxaloacetate => Phosphoenolpyruvate. ATP + Oxaloacetate <=> ADP + Phosphoenolpyruvate + CO2 (R00341, EC 4.1.1.49). Catalysed by phosphoenolpyruvate carboxykinase (ATP): pckA (ABOD76_05790).

Modules complete in this genome
* CAM (Crassulacean acid metabolism), dark (M00168)
